Organism: Archaeoglobus profundus DSM 5631. Proteins placed by automatic annotation (unreviewed entries).

Member: cyclic dehypoxanthinyl futalosine synthase (EC 1.21.98.1). Genes: mqnC (Arcpr_1413, D2REB7)
  dehypoxanthine futalosine + S-adenosyl-L-methionine = cyclic dehypoxanthinylfutalosinate + 5'-deoxyadenosine + L-methionine + H(+) [RHEA:33083]
Member: 5,8-dihydroxy-2-naphthoate synthase (EC 4.1.99.29). Genes: mqnD (Arcpr_1236, D2RDU4)
  cyclic dehypoxanthinylfutalosinate = 1,4-dihydroxy-6-naphthoate + dihydroxyacetone [RHEA:33087]
Member: chorismate dehydratase (EC 4.2.1.151). Genes: mqnA (Arcpr_0579, D2RH69)
  chorismate = 3-[(1-carboxyvinyl)-oxy]benzoate + H2O [RHEA:40051]

Pathway: menaquinone biosynthesis (quinol/quinone metabolism) in Archaeoglobus profundus DSM 5631.
